ecModel (Yeast-Species-GEMs, ec_Eremothecium_sinecaudum_GEM): Longevity regulating pathway - multiple species
Organism: Eremothecium sinecaudum
7 reactions and 7 genes.

reaction | equation | compartment | EC | gene rule | PMID
adenylate cyclase | ATP => 3',5'-cyclic AMP + diphosphate | cytoplasm | 4.6.1.1 | CYR1 [A0A0X8HWJ3_9SACH] | -
catalase (No1) | 2 hydrogen peroxide [peroxisome] + 3.268e-10 prot_A0A0X8HW29 [cytoplasm] => 2 H2O [peroxisome] + oxygen [peroxisome] | several | - | CTA1 [A0A0X8HW29_9SACH] | -
NAD nucleosidase nuclear (arm) | H2O + NAD => pmet_r_0767 | nucleus | - | AW171_hschr2871 [A0A109UWX0_9SACH] or HST4 [A0A109UXC5_9SACH] or HST1 [YOL068C] or HST3 [A0A109V094_9SACH] or HST2 [A0A109V057_9SACH] | -
NAD nucleosidase nuclear (No1) | pmet_r_0767 [nucleus] + 2.0129e-05 prot_A0A109UWX0 [cytoplasm] => ADP-ribose [nucleus] + H+ [nucleus] + nicotinamide [nucleus] | several | - | AW171_hschr2871 [A0A109UWX0_9SACH] | -
NAD nucleosidase nuclear (No2) | pmet_r_0767 [nucleus] + 2.0129e-05 prot_A0A109UXC5 [cytoplasm] => ADP-ribose [nucleus] + H+ [nucleus] + nicotinamide [nucleus] | several | - | HST4 [A0A109UXC5_9SACH] | -
NAD nucleosidase nuclear (No3) | pmet_r_0767 [nucleus] + 2.0129e-05 prot_A0A109V094 [cytoplasm] => ADP-ribose [nucleus] + H+ [nucleus] + nicotinamide [nucleus] | several | - | HST3 [A0A109V094_9SACH] | -
NAD nucleosidase nuclear (No4) | pmet_r_0767 [nucleus] + 2.0129e-05 prot_A0A109V057 [cytoplasm] => ADP-ribose [nucleus] + H+ [nucleus] + nicotinamide [nucleus] | several | - | HST2 [A0A109V057_9SACH] | -